Cfap69
Organism: Rattus norvegicus (translated from human by orthology)
Evidence: text mining, prediction, high-throughput screens or automatic expansion of pathway diagrams; not curated as such by hand
Identifier: A0A8I6AJA3

Text-mined or predicted regulation:
1. Transcription factors without a cited paper, each regulates transcription of Cfap69: A0A8I5ZMQ8, Egr1, Ets1, Hnf4a, Tfap2c [PAZAR, DoRothEA confidence D]; Foxj2 [HOCOMOCO, ReMap, DoRothEA confidence C]; Hes1 [ReMap, DoRothEA confidence D]